Folate biosynthesis - Lysobacter enzymogenes M497-1
KEGG pathway lem00790
Organism: Lysobacter enzymogenes M497-1 (Prokaryotes > Bacteria > other Gammaproteobacteria > Lysobacter)
Projected from a reference pathway through KEGG orthologs, so not all of it need apply to this organism.
Class: Metabolism > Metabolism of cofactors and vitamins

Tetrahydrofolate biosynthesis, GTP => THF (module M00126, complete in this genome)
1) GTP => Formamidopyrimidine nucleoside triphosphate. GTP + H2O <=> Formamidopyrimidine nucleoside triphosphate (R00428, EC 3.5.4.16). Catalysed by GTP cyclohydrolase IA: folE (LEN_0290); GTP cyclohydrolase IB: LEN_3161.
2) Formamidopyrimidine nucleoside triphosphate => 2,5-Diaminopyrimidine nucleoside triphosphate. Formamidopyrimidine nucleoside triphosphate + H2O <=> 2,5-Diaminopyrimidine nucleoside triphosphate + Formate (R05046, EC 3.5.4.16). Catalysed by GTP cyclohydrolase IA: folE; GTP cyclohydrolase IB: LEN_3161.
3) 2,5-Diaminopyrimidine nucleoside triphosphate <=> 2,5-Diamino-6-(5'-triphosphoryl-3',4'-trihydroxy-2'-oxopentyl)-amino-4-oxopyrimidine (R05048, EC 3.5.4.16). Catalysed by GTP cyclohydrolase IA: folE; GTP cyclohydrolase IB: LEN_3161.
4) 2,5-Diamino-6-(5'-triphosphoryl-3',4'-trihydroxy-2'-oxopentyl)-amino-4-oxopyrimidine => 7,8-Dihydroneopterin 3'-triphosphate. 7,8-Dihydroneopterin 3'-triphosphate + H2O <=> 2,5-Diamino-6-(5'-triphosphoryl-3',4'-trihydroxy-2'-oxopentyl)-amino-4-oxopyrimidine (R04639, EC 3.5.4.16). Catalysed by GTP cyclohydrolase IA: folE; GTP cyclohydrolase IB: LEN_3161.
5) 7,8-Dihydroneopterin 3'-triphosphate => Dihydroneopterin phosphate. Reaction R04638. No gene is listed for this step.
6) Dihydroneopterin phosphate => 7,8-Dihydroneopterin. Reaction R04621. No gene is listed for this step.
Alternative to steps 5-6: 7,8-Dihydroneopterin 3'-triphosphate => 7,8-Dihydroneopterin. 7,8-Dihydroneopterin 3'-triphosphate + 3 H2O <=> 7,8-Dihydroneopterin + 3 Orthophosphate (R04620, EC 3.1.3.1). Catalysed by alkaline phosphatase: LEN_0817, LEN_3513; alkaline phosphatase D: phoD (LEN_2674).
7) 7,8-Dihydroneopterin => 6-(Hydroxymethyl)-7,8-dihydropterin. 7,8-Dihydroneopterin <=> Glycolaldehyde + 6-(Hydroxymethyl)-7,8-dihydropterin (R03504, EC 4.1.2.25). Catalysed by 7,8-dihydroneopterin aldolase/epimerase/oxygenase: folB (LEN_4636).
8) 6-(Hydroxymethyl)-7,8-dihydropterin => 6-Hydroxymethyl-7,8-dihydropterin diphosphate. ATP + 6-(Hydroxymethyl)-7,8-dihydropterin <=> AMP + 6-Hydroxymethyl-7,8-dihydropterin diphosphate (R03503, EC 2.7.6.3). Catalysed by 2-amino-4-hydroxy-6-hydroxymethyldihydropteridine diphosphokinase: folK (LEN_1881), LEN_2022.
9) From the product of step 7: 6-(Hydroxymethyl)-7,8-dihydropterin => Dihydropteroate. 6-(Hydroxymethyl)-7,8-dihydropterin + 4-Aminobenzoate <=> Dihydropteroate + H2O (R03066, EC 2.5.1.15). Catalysed by dihydropteroate synthase: folP (LEN_3454).
10) From the product of step 8: 6-Hydroxymethyl-7,8-dihydropterin diphosphate => Dihydropteroate. 6-Hydroxymethyl-7,8-dihydropterin diphosphate + 4-Aminobenzoate <=> Diphosphate + Dihydropteroate (R03067, EC 2.5.1.15). Catalysed by dihydropteroate synthase: folP.
11) Dihydropteroate => Dihydrofolate. ATP + Dihydropteroate + L-Glutamate <=> ADP + Orthophosphate + Dihydrofolate (R02237, EC 6.3.2.12, 6.3.2.17). Catalysed by dihydrofolate synthase / folylpolyglutamate synthase: folC (LEN_3607).
12) Dihydrofolate <=> Tetrahydrofolate. Tetrahydrofolate + NAD+ <=> Dihydrofolate + NADH + H+ (R00936, EC 1.5.1.3). Catalysed by dihydrofolate reductase: LEN_1239. Alternatively: Tetrahydrofolate + NADP+ <=> Dihydrofolate + NADPH + H+ (R00939, EC 1.5.1.3). Catalysed by dihydrofolate reductase: LEN_1239.

PreQ1 biosynthesis, GTP => 7-Aminomethyl-7-deazaguanine (module M00988, complete in this genome)
1) GTP => Formamidopyrimidine nucleoside triphosphate. Reaction R00428 (folE, LEN_3161), as in step 1 of module M00126.
2) Formamidopyrimidine nucleoside triphosphate => 2,5-Diaminopyrimidine nucleoside triphosphate. Reaction R05046 (folE, LEN_3161), as in step 2 of module M00126.
3) 2,5-Diaminopyrimidine nucleoside triphosphate => 2,5-Diamino-6-(5'-triphosphoryl-3',4'-trihydroxy-2'-oxopentyl)-amino-4-oxopyrimidine. Reaction R05048 (folE, LEN_3161), as in step 3 of module M00126.
4) 2,5-Diamino-6-(5'-triphosphoryl-3',4'-trihydroxy-2'-oxopentyl)-amino-4-oxopyrimidine => 7,8-Dihydroneopterin 3'-triphosphate. Reaction R04639 (folE, LEN_3161), as in step 4 of module M00126.
5) 7,8-Dihydroneopterin 3'-triphosphate => 6-Carboxy-5,6,7,8-tetrahydropterin. 7,8-Dihydroneopterin 3'-triphosphate + H2O <=> 6-Carboxy-5,6,7,8-tetrahydropterin + Acetaldehyde + Triphosphate (R09959, EC 4.1.2.50). Catalysed by 6-pyruvoyltetrahydropterin/6-carboxytetrahydropterin synthase: LEN_4226.
6) 6-Carboxy-5,6,7,8-tetrahydropterin => 7-Carboxy-7-carbaguanine. 6-Carboxy-5,6,7,8-tetrahydropterin <=> 7-Carboxy-7-carbaguanine + Ammonia (R10002, EC 4.3.99.3). Catalysed by 7-carboxy-7-deazaguanine synthase: LEN_1152.
7) 7-Carboxy-7-carbaguanine => 7-Cyano-7-carbaguanine. 2 ATP + Ammonia + 7-Carboxy-7-carbaguanine <=> 2 AMP + 2 Diphosphate + 7-Cyano-7-carbaguanine (R09978, EC 6.3.4.20). Catalysed by 7-cyano-7-deazaguanine synthase: LEN_1155.
8) 7-Cyano-7-carbaguanine => 7-Aminomethyl-7-carbaguanine. 7-Aminomethyl-7-carbaguanine + 2 NADP+ <=> 7-Cyano-7-carbaguanine + 2 NADPH + 2 H+ (R07605, EC 1.7.1.13). Catalysed by 7-cyano-7-deazaguanine reductase: LEN_0153.

Molybdenum cofactor biosynthesis, GTP => molybdenum cofactor (module M00880, complete in this genome)
1) GTP => (8S)-3',8-Cyclo-7,8-dihydroguanosine 5'-triphosphate. GTP + S-Adenosyl-L-methionine + Reduced acceptor <=> (8S)-3',8-Cyclo-7,8-dihydroguanosine 5'-triphosphate + 5'-Deoxyadenosine + L-Methionine + Acceptor (R09394, EC 4.1.99.22). Catalysed by GTP 3',8-cyclase: LEN_3298.
2) (8S)-3',8-Cyclo-7,8-dihydroguanosine 5'-triphosphate => Precursor Z. (8S)-3',8-Cyclo-7,8-dihydroguanosine 5'-triphosphate + H2O <=> Precursor Z + Diphosphate (R11372, EC 4.6.1.17). Catalysed by cyclic pyranopterin monophosphate synthase: moaC (LEN_3297).
3) Precursor Z => Molybdopterin. Precursor Z + 2 Thiocarboxy-[sulfur-carrier protein] <=> Molybdopterin + 2 Sulfur-carrier protein (R09395, EC 2.8.1.12). Catalysed by molybdopterin synthase catalytic subunit: moaE (LEN_3295).
4) Molybdopterin => Adenylated molybdopterin. ATP + Molybdopterin <=> Diphosphate + Adenylated molybdopterin (R09726, EC 2.7.7.75). Catalysed by molybdopterin adenylyltransferase: moaB (LEN_1325).
5) Adenylated molybdopterin => Molybdoenzyme molybdenum cofactor. Adenylated molybdopterin + Molybdate <=> Molybdoenzyme molybdenum cofactor + AMP + H2O (R09735, EC 2.10.1.1). Catalysed by molybdopterin molybdotransferase: LEN_2128.

Further reactions
GTP => 2,5-Diamino-6-(5-phospho-D-ribosylamino)pyrimidin-4(3H)-one. GTP + 4 H2O <=> Formate + 2,5-Diamino-6-(5-phospho-D-ribosylamino)pyrimidin-4(3H)-one + 2 Orthophosphate (R00425, EC 3.5.4.25). Catalysed by 3,4-dihydroxy 2-butanone 4-phosphate synthase / GTP cyclohydrolase II: ribBA (LEN_1041).
7,8-Dihydroneopterin 3'-triphosphate => 6-Pyruvoyltetrahydropterin. 7,8-Dihydroneopterin 3'-triphosphate <=> 6-Pyruvoyltetrahydropterin + Triphosphate (R04286, EC 4.2.3.12). Catalysed by 6-pyruvoyltetrahydropterin/6-carboxytetrahydropterin synthase: LEN_4226.
7,8-Dihydroneopterin => 7,8-Dihydroxanthopterin. 7,8-Dihydroneopterin + Oxygen <=> 7,8-Dihydroxanthopterin + Formate + Glycolaldehyde (R11037, EC 1.13.11.81). Catalysed by 7,8-dihydroneopterin aldolase/epimerase/oxygenase: folB.
7,8-Dihydroneopterin <=> 7,8-Dihydromonapterin (R11073, EC 5.1.99.8). Catalysed by 7,8-dihydroneopterin aldolase/epimerase/oxygenase: folB.
Dihydrofolate <=> Folate. Dihydrofolate + NAD+ <=> Folate + NADH + H+ (R02235, EC 1.5.1.3). Catalysed by dihydrofolate reductase: LEN_1239.
Folate => Tetrahydrofolate. Tetrahydrofolate + 2 NAD+ <=> Folate + 2 NADH + 2 H+ (R00937, EC 1.5.1.3). Catalysed by dihydrofolate reductase: LEN_1239.
Tetrahydrofolate <=> THF-L-glutamate. ATP + Tetrahydrofolate + L-Glutamate <=> ADP + Orthophosphate + THF-L-glutamate (R00942, EC 6.3.2.17). Catalysed by dihydrofolate synthase / folylpolyglutamate synthase: folC.
Folate => Tetrahydrofolate. Tetrahydrofolate + 2 NADP+ <=> Folate + 2 NADPH + 2 H+ (R00940, EC 1.5.1.3). Catalysed by dihydrofolate reductase: LEN_1239.
Dihydrofolate <=> Folate. Dihydrofolate + NADP+ <=> Folate + NADPH + H+ (R02236, EC 1.5.1.3). Catalysed by dihydrofolate reductase: LEN_1239.
Tetrahydrobiopterin => 4a-Hydroxytetrahydrobiopterin. L-Phenylalanine + Tetrahydrobiopterin + Oxygen <=> L-Tyrosine + 4a-Hydroxytetrahydrobiopterin (R07211, EC 1.14.16.1). Catalysed by phenylalanine-4-hydroxylase: LEN_0064.
4a-Hydroxytetrahydrobiopterin => Dihydrobiopterin. 4a-Hydroxytetrahydrobiopterin <=> Dihydrobiopterin + H2O (R04734, EC 4.2.1.96). Catalysed by 4a-hydroxytetrahydrobiopterin dehydratase: dcoH (LEN_2086).
7,8-Dihydrobiopterin => Tetrahydrobiopterin. Tetrahydrobiopterin + NADP+ <=> 7,8-Dihydrobiopterin + NADPH + H+ (R11765, EC 1.5.1.3, 1.5.1.33). Catalysed by dihydrofolate reductase: LEN_1239; pteridine reductase: LEN_2023.
Molybdoenzyme molybdenum cofactor => Guanylyl molybdenum cofactor. Molybdoenzyme molybdenum cofactor + GTP <=> Guanylyl molybdenum cofactor + Diphosphate (R11581, EC 2.7.7.77). Catalysed by molybdenum cofactor guanylyltransferase: LEN_2127.
Molybdoenzyme molybdenum cofactor => Cytidylyl molybdenum cofactor. Molybdoenzyme molybdenum cofactor + CTP <=> Cytidylyl molybdenum cofactor + Diphosphate (R11582, EC 2.7.7.76). Catalysed by molybdenum cofactor cytidylyltransferase: LEN_0653.
Chorismate => 4-Amino-4-deoxychorismate. Chorismate + L-Glutamine <=> 4-Amino-4-deoxychorismate + L-Glutamate (R01716, EC 2.6.1.85). Catalysed by para-aminobenzoate synthetase: pabAB (LEN_0189).
4-Amino-4-deoxychorismate => 4-Aminobenzoate. 4-Amino-4-deoxychorismate <=> 4-Aminobenzoate + Pyruvate (R05553, EC 4.1.3.38). Catalysed by 4-amino-4-deoxychorismate lyase: LEN_3270.
Biopterin => Tetrahydrobiopterin. Tetrahydrobiopterin + 2 NADP+ <=> Biopterin + 2 NADPH + 2 H+ (R01812, EC 1.5.1.33). Catalysed by pteridine reductase: LEN_2023.
Biopterin => 7,8-Dihydrobiopterin. 7,8-Dihydrobiopterin + NADP+ <=> Biopterin + NADPH + H+ (R12644, EC 1.5.1.33). Catalysed by pteridine reductase: LEN_2023.
THF-polyglutamate <=> THF-polyglutamate. ATP + THF-polyglutamate(n) + L-Glutamate <=> ADP + Orthophosphate + THF-polyglutamate(n+1) (R04241, EC 6.3.2.17). Catalysed by dihydrofolate synthase / folylpolyglutamate synthase: folC.

Modules complete in this genome
Tetrahydrofolate biosynthesis, GTP => THF (M00126)
Molybdenum cofactor biosynthesis, GTP => molybdenum cofactor (M00880)
PreQ1 biosynthesis, GTP => 7-Aminomethyl-7-deazaguanine (M00988)
